Organism: Sphingomonas abaci. Proteins placed by automatic annotation (unreviewed entries).

Sub-pathway: L-glutamate from L-proline
Step 2 of 2: L-glutamate gamma-semialdehyde dehydrogenase (EC 1.2.1.88); proline dehydrogenase (EC 1.5.5.2). Genes: GGQ96_001296 (A0A7W7EXK6)
  L-glutamate 5-semialdehyde + NAD(+) + H2O = L-glutamate + NADH + 2 H(+) [RHEA:30235]
  L-proline + a quinone = (S)-1-pyrroline-5-carboxylate + a quinol + H(+) [RHEA:23784]

Pathway: L-proline degradation into L-glutamate (amino-acid degradation) in Sphingomonas abaci.
